RNA processing > pre-mRNA splicing > U2-type-intron-specific major spliceosome > U2 small nuclear ribonucleoprotein particle (snRNP)
Schrenkiella parvula, MapMan bin assignment (PLAZA 5.0)

Identifier: 16.2.1.2
Parent bin: RNA processing > pre-mRNA splicing > U2-type-intron-specific major spliceosome
Child terms with annotated genes: RNA processing > pre-mRNA splicing > U2-type-intron-specific major spliceosome > U2 small nuclear ribonucleoprotein particle (snRNP) > protein factor (U2A) (1); RNA processing > pre-mRNA splicing > U2-type-intron-specific major spliceosome > U2 small nuclear ribonucleoprotein particle (snRNP) > snRNP-associated protein (SR140) (2); RNA processing > pre-mRNA splicing > U2-type-intron-specific major spliceosome > U2 small nuclear ribonucleoprotein particle (snRNP) > U2AF pre-RNA splicing auxiliary factor heterodimer (4); RNA processing > pre-mRNA splicing > U2-type-intron-specific major spliceosome > U2 small nuclear ribonucleoprotein particle (snRNP) > protein factor (U2B) (1); RNA processing > pre-mRNA splicing > U2-type-intron-specific major spliceosome > U2 small nuclear ribonucleoprotein particle (snRNP) > splicing factor 3A complex (3); RNA processing > pre-mRNA splicing > U2-type-intron-specific major spliceosome > U2 small nuclear ribonucleoprotein particle (snRNP) > splicing factor 3B complex (7); RNA processing > pre-mRNA splicing > U2-type-intron-specific major spliceosome > U2 small nuclear ribonucleoprotein particle (snRNP) > pre-mRNA splicing factor (PHF5) (2); RNA processing > pre-mRNA splicing > U2-type-intron-specific major spliceosome > U2 small nuclear ribonucleoprotein particle (snRNP) > pre-mRNA splicing factor (SPF30) (1); RNA processing > pre-mRNA splicing > U2-type-intron-specific major spliceosome > U2 small nuclear ribonucleoprotein particle (snRNP) > pre-mRNA splicing factor (SPF31) (1); RNA processing > pre-mRNA splicing > U2-type-intron-specific major spliceosome > U2 small nuclear ribonucleoprotein particle (snRNP) > pre-mRNA splicing factor (SFPS/DRT111) (1); RNA processing > pre-mRNA splicing > U2-type-intron-specific major spliceosome > U2 small nuclear ribonucleoprotein particle (snRNP) > pre-mRNA splicing factor (SF1) (1)

RNA processing > pre-mRNA splicing > U2-type-intron-specific major spliceosome > U2 small nuclear ribonucleoprotein particle (snRNP) > protein factor (U2A) (1):
- Sp1g08350

RNA processing > pre-mRNA splicing > U2-type-intron-specific major spliceosome > U2 small nuclear ribonucleoprotein particle (snRNP) > snRNP-associated protein (SR140) (2):
Sp2g22460, Sp6g32650

RNA processing > pre-mRNA splicing > U2-type-intron-specific major spliceosome > U2 small nuclear ribonucleoprotein particle (snRNP) > U2AF pre-RNA splicing auxiliary factor heterodimer (4):
Sp1g23860, Sp2g03730, Sp2g07520, Sp7g34350

RNA processing > pre-mRNA splicing > U2-type-intron-specific major spliceosome > U2 small nuclear ribonucleoprotein particle (snRNP) > protein factor (U2B) (1):
- Sp4g12840

RNA processing > pre-mRNA splicing > U2-type-intron-specific major spliceosome > U2 small nuclear ribonucleoprotein particle (snRNP) > splicing factor 3A complex (3):
Sp6g36730, Sp1g13010, Sp4g14930

RNA processing > pre-mRNA splicing > U2-type-intron-specific major spliceosome > U2 small nuclear ribonucleoprotein particle (snRNP) > splicing factor 3B complex (7):
Sp3g31970, Sp6g31450, Sp3g20990, Sp5g07240, Sp2g27330, Sp7g12410, Sp7g19760

RNA processing > pre-mRNA splicing > U2-type-intron-specific major spliceosome > U2 small nuclear ribonucleoprotein particle (snRNP) > pre-mRNA splicing factor (PHF5) (2):
- Sp4g12570
- Sp1g05940

RNA processing > pre-mRNA splicing > U2-type-intron-specific major spliceosome > U2 small nuclear ribonucleoprotein particle (snRNP) > pre-mRNA splicing factor (SPF30) (1):
- Sp2g13800

RNA processing > pre-mRNA splicing > U2-type-intron-specific major spliceosome > U2 small nuclear ribonucleoprotein particle (snRNP) > pre-mRNA splicing factor (SPF31) (1):
Sp6g23110

RNA processing > pre-mRNA splicing > U2-type-intron-specific major spliceosome > U2 small nuclear ribonucleoprotein particle (snRNP) > pre-mRNA splicing factor (SFPS/DRT111) (1):
Sp1g26320

RNA processing > pre-mRNA splicing > U2-type-intron-specific major spliceosome > U2 small nuclear ribonucleoprotein particle (snRNP) > pre-mRNA splicing factor (SF1) (1):
Sp6g13500
